UMP biosynthesis via de novo pathway in Sphingomonas sabuli

Class: Pyrimidine metabolism. Proteins placed by automatic annotation (unreviewed entries).

Sub-pathway: (S)-dihydroorotate from bicarbonate
Step 1 of 3: carbamoyl-phosphate synthase (glutamine-hydrolyzing) (EC 6.3.5.5); glutaminase (EC 3.5.1.2). Genes: carA (H8M03_04425, A0A7G9L4N0)
  hydrogencarbonate + L-glutamine + 2 ATP + H2O = carbamoyl phosphate + L-glutamate + 2 ADP + phosphate + 2 H(+) [RHEA:18633]
  L-glutamine + H2O = L-glutamate + NH4(+) [RHEA:15889]
Step 1 of 3: carbamoyl-phosphate synthase (glutamine-hydrolyzing) (EC 6.3.5.5); carbamoyl-phosphate synthase (ammonia) (EC 6.3.4.16). Genes: carB (H8M03_04415, A0A7G9L4M8)
  hydrogencarbonate + L-glutamine + 2 ATP + H2O = carbamoyl phosphate + L-glutamate + 2 ADP + phosphate + 2 H(+) [RHEA:18633]
  hydrogencarbonate + NH4(+) + 2 ATP = carbamoyl phosphate + 2 ADP + phosphate + 2 H(+) [RHEA:18029]
Step 2 of 3: aspartate carbamoyltransferase (EC 2.1.3.2). Genes: pyrB (H8M03_02735, A0A7G9L5R7)
  carbamoyl phosphate + L-aspartate = N-carbamoyl-L-aspartate + phosphate + H(+) [RHEA:20013]
Step 3 of 3: dihydroorotase (EC 3.5.2.3). Genes: pyrC (H8M03_09570, A0A7G9L627)
  (S)-dihydroorotate + H2O = N-carbamoyl-L-aspartate + H(+) [RHEA:24296]

Sub-pathway: orotate from (S)-dihydroorotate (quinone route)
Step 1 of 1: dihydroorotate dehydrogenase (quinone) (EC 1.3.5.2). Genes: pyrD (H8M03_06710, A0A7G9KZG1)
  (S)-dihydroorotate + a quinone = orotate + a quinol [RHEA:30187]

Sub-pathway: UMP from orotate
Step 1 of 2: orotate phosphoribosyltransferase (EC 2.4.2.10). Genes: pyrE (H8M03_07140, A0A7G9L5Y2)
  orotidine 5'-phosphate + diphosphate = orotate + 5-phospho-alpha-D-ribose 1-diphosphate [RHEA:10380]
Step 2 of 2: orotidine-5'-phosphate decarboxylase (EC 4.1.1.23). Genes: pyrF (H8M03_01985, A0A7G9L3F4)
  orotidine 5'-phosphate + H(+) = UMP + CO2 [RHEA:11596]
